Pathway: RNA degradation - Methanobrevibacter smithii
KEGG pathway msi03018
Organism: Methanobrevibacter smithii (Prokaryotes > Archaea > Methanobacteriota > Methanobrevibacter)
Genes are placed on KEGG's reference pathway by orthology. The organism may not use every step.
Class: Genetic Information Processing > Folding, sorting and degradation

[Genes]
  Msm_1357: predicted RNA-binding protein [K07573]
  Msm_0243: RNA-binding protein Rrp4 [K03679]
  Msm_0241: ribonuclease PH-related protein [K12589]
  Msm_0242: ribonuclease PH, Rph [K11600]
  Msm_1435: enolase [K01689; EC 4.2.1.11]
  Msm_1498: helicase [K05592; EC 5.6.2.7]
  Msm_1442: predicted RNA hydrolase, metallo-beta-lactamase superfamily [K12574; EC 3.1.-.-]
  Msm_1109: molecular chaperone DnaK [K04043]
  Msm_1424: polyphosphate kinase, ppk [K00937; EC 2.7.4.1]
